EMBL GEMs Bacillus ginsengihumi J57: Amino Acid Metabolism
Organism: Bacillus ginsengihumi J57
5 reactions and 6 genes.
The model file names no subsystems; reactions are grouped by the subsystem or pathway that their identifiers have in BiGG, VMH, KEGG or MetaCyc, so a group may be only a fragment of its pathway.

1. L-alanine dehydrogenase, EC 1.4.1.1
   L-Alanine + H2O + NAD+ => H+ + NADH + Ammonium + Pyruvate  (cytosol)
   Genes: ald

2. Carboxyspermidine dehydrogenase, EC 1.5.1.43
   L-Aspartate 4-semialdehyde + H+ + NADPH + Putrescine => H2O + NADP+ + Carboxyspermidine  (cytosol)
   Genes: WP_025728570.1

3. Carboxynorspermidine decarboxylase, EC 4.1.1.96
   H+ + Carboxyspermidine => CO2 + Spermidine  (cytosol)
   Genes: nspC

4. Ornithine transacetylase, EC 2.3.1.35
   N2-Acetyl-L-ornithine + L-Glutamate <=> N-Acetyl-L-glutamate + Ornithine  (cytosol)
   Genes: argJ or WP_035348343.1

5. Phenylacetate-CoA ligase (hydroxyphenylacetate), EC 6.2.1.-
   ATP + CoA + 4-Hydroxyphenylacetate => AMP + Diphosphate + 4 Hydroxyphenylacetyl CoA C29H42N7O18P3S  (cytosol)
   Genes: G4D61_RS15450

Genes: ald, nspC, WP_025728570.1, argJ, WP_035348343.1, G4D61_RS15450